One subsystem of Fruitfly-GEM, a genome-scale metabolic model of Drosophila melanogaster, version 2.1.0: 28 reactions and 17 genes.

reaction | equation | compartment | EC | gene rule | PMID
Protoporphyrinogen Oxidase, Mitochondrial | 3 O2 + 2 protoporphyrinogen IX => 6 H2O + 2 protoporphyrin | mitochondria | 1.3.3.4 | Ppox | 8771201
Ferrochelatase, Mitochondrial | Fe2+ + protoporphyrin => 2 H+ + heme | mitochondria | 4.98.1.1 | FeCH | 7983009, 11175906, 11215517, 11853551, 11947230, 1624416, 182145, 2310748, 3196293, 3702737, 406931, 6425295, 7309736, 8818224, 9712849, 9808757
Cytochrome c apocytochrome-c-lyase | apocytochrome-C + heme => cytochrome-C | mitochondria | 4.4.1.17 | Cchl | -
MAR20090 | farnesyl-PP + H2O + heme => PPi + Fe(II)-heme o | mitochondria | 2.5.1.-, 2.5.1.141 | Cox10 | -
5-aminolevulinate synthase (2-amino-3-oxoadipate) | 2-amino-3-oxoadipate + H+ => 5-aminolevulinate + CO2 | mitochondria | 2.3.1.37 | Alas | 7592562
5-aminolevulinate hydro-lyase (adding 5-aminolevulinate and cyclizing | 2 5-aminolevulinate => H+ + 2 H2O + porphobilinogen | cytosol | 4.2.1.24 | Pbgs | 15144063, 2394940
hydroxymethylbilane synthase (porphobilinogen) | H2O + 4 porphobilinogen => 4 H+ + hydroxymethylbilane + 4 NH3 | cytosol | 2.5.1.61 | Hmbs | 1418238
Hydroxymethylbilane hydro-lyase(cyclizing) | hydroxymethylbilane => H2O + uroporphyrinogen III | cytosol | 4.2.1.75 | Uros1 or Uros2 | 3138984, 6466301, 7092213
Uroporphyrinogen-III carboxy-lyase | 4 H+ + uroporphyrinogen III => 4 CO2 + coproporphyrinogen III | cytosol | 4.1.1.37 | Urod | -
Coproporphyrinogen:oxygen oxidoreductase(decarboxylating) | coproporphyrinogen III + 2 H+ + O2 => 2 CO2 + 2 H2O + protoporphyrinogen IX | cytosol | 1.3.3.3 | Coprox | 11248690, 16176984, 16239244
protoporphyrinogen-IX:oxygen oxidoreductase | 3 O2 + protoporphyrinogen IX => 3 H2O2 + protoporphyrin | cytosol | 1.3.3.4 | Ppox | -
Ferrochelatase, Cytosol | Fe2+ + protoporphyrin => 2 H+ + heme | cytosol | - | - | 21749716
globin to hemoglobin conversion | globin + heme => hemoglobin | cytosol | - | - | -
heme oxygenase (biliverdin-producing) (hemoglobin) | 3 FADH2 + 2 H+ + hemoglobin + 3 O2 => biliverdin + CO + 3 FAD + Fe3+ + globin + 3 H2O | cytosol | 1.14.14.18 | Ho | -
Bilirubin:NAD+ oxidoreductase | biliverdin + H+ + NADH => bilirubin + NAD+ | cytosol | 1.3.1.24 | CG9471 | -
Bilirubin:NADP+ oxidoreductase | biliverdin + H+ + NADPH => bilirubin + NADP+ | cytosol | 1.5.1.30, 1.3.1.24 | CG9471 | -
MAR20091 | farnesyl-PP + H2O + heme => PPi + Fe(II)-heme o | cytosol | 2.5.1.-, 2.5.1.141 | Cox10 | -
Protoporphyrinogen Oxidase (Aerobic) | 1.5 O2 + protoporphyrinogen IX => 3 H2O + protoporphyrin | cytosol | - | - | 21749716
coproporphyrin III to coproporphyrinogen III conversion | coproporphyrin III + 6 H+ <=> coproporphyrinogen III | cytosol | - | - | 11281297
uroporphyrin III to uroporphyrinogen III conversion | 6 H+ + uroporphyrin III <=> uroporphyrinogen III | cytosol | - | - | 11281297
uroporphyrin I to uroporphyrinogen III conversion | 6 H+ + uroporphyrin I <=> uroporphyrinogen III | cytosol | - | - | 11281297
uroporphyrinogen I hydrolysis | H2O + uroporphyrinogen I <=> hydroxymethylbilane | cytosol | - | - | -
protoporphyrinogen-IX:oxygen oxidoreductase | 3 O2 + protoporphyrinogen IX => 3 H2O2 + protoporphyrin | mitochondria | 1.3.3.4 | Ppox | 14535846, 16621625, 9578577
Uroporphyrinogen I carboxy-lyase | 4 H+ + uroporphyrinogen I => 4 CO2 + coproporphyrinogen I | cytosol | 4.1.1.37 | Urod | 17360334
coproporphyrin I to coproporphyrinogen I conversion | coproporphyrin I + 6 H+ <=> coproporphyrinogen I | cytosol | - | - | 11281297
MAR20092 | farnesyl-PP + H2O + heme => PPi + Fe(II)-heme o | nucleus | 2.5.1.-, 2.5.1.141 | Cox10 | -
Fe(II):oxygen oxidoreductase | 4 Fe2+ + 4 H+ + O2 => 4 Fe3+ + 2 H2O | extracellular | 1.16.3.1 | CG14562 or fh or Fer3HCH | 16405854, 2154449, 9162052, 9722559
cytochrome b reductase (ascorbate) | ascorbate + 2 Fe3+ => dehydroascorbic acid + 2 Fe2+ + 2 H+ | extracellular | 1.-.-.- | CG1275 | -

Subsystem: Porphyrin metabolism